# Folate transport and metabolism - Ruminococcus albus
KEGG pathway ral04981
Organism: Ruminococcus albus (Prokaryotes > Bacteria > Clostridia > Ruminococcus)
Genes are placed on KEGG's reference pathway by orthology. The organism may not use every step.
Only part of this genome's gene assignments is listed here.
Class: Organismal Systems > Digestive system

Genes:
  Rumal_1925: dihydrofolate reductase region [K00287; EC 1.5.1.3]
  Rumal_3726: homocysteine S-methyltransferase [K00548; EC 2.1.1.13]
  Rumal_2050: Glycine hydroxymethyltransferase [K00600; EC 2.1.2.1]
  Rumal_1955: 5-formyltetrahydrofolate cyclo-ligase [K01934; EC 6.3.3.2]
